Glycine biosynthesis in Sphingobium wenxiniae

Class: Amino-acid biosynthesis. Proteins placed by automatic annotation (unreviewed entries).

Sub-pathway: glycine from L-serine
Step 1 of 1: glycine hydroxymethyltransferase (EC 2.1.2.1). Genes: glyA (ATN00_13310, A0A0S3F0C8), glyA (IQ35_00013, A0A562KPS0)
  (6R)-5,10-methylene-5,6,7,8-tetrahydrofolate + glycine + H2O = (6S)-5,6,7,8-tetrahydrofolate + L-serine [RHEA:15481]
